Ent-kaurene biosynthesis

Organism: Lupinus angustifolius
Source: Plant Reactome R-LAN-1119348; GO: ent-kaurene biosynthetic process (GO:0033332)

Inferred computationally, by protein orthology, from the curated rice pathway; names of forms and residue numbers follow that pathway's proteins.

Part of: Secondary metabolism

Steps in order:

Step 1: ent-copalyl diphosphate synthase
Inputs: geranylgeranyl diphosphate
Outputs: ent-copalyl diphosphate
Compartment: plastid stroma
Catalyst: Homologues of ent-kaurene synthase [chloroplast], ent-copalyl diphosphate synthase activity (EC 5.5.1.13)
Where:
  geranylgeranyl diphosphate = 2-trans,6-trans,10-trans-geranylgeranyl diphosphate
  ent-copalyl diphosphate = 5beta,9alpha,10alpha-labda-8(20),13-dien-15-yl diphosphate
  Homologues of ent-kaurene synthase = any of LOC109334928, LOC109333831
Followed by: step 2

Step 2: Ent-kaurene synthase
Inputs: ent-copalyl diphosphate [plastid stroma]
Outputs: PPi [chloroplast] + ent-kaur-16-ene [plastid stroma]
Catalyst: Homologues of ent-kaurene synthase [chloroplast], ent-kaurene synthase activity (EC 4.2.3.19)
Where:
  ent-kaur-16-ene = ent-kaurene

Participating genes (4): LOC109333831, LOC109334928, LOC109356576, TanjilG_28811